Methylglyoxal degradation in Pseudohoeflea suaedae

Class: Secondary metabolite metabolism. Proteins placed by automatic annotation (unreviewed entries).

Sub-pathway: (R)-lactate from methylglyoxal
Step 2 of 2: hydroxyacylglutathione hydrolase (EC 3.1.2.6). Genes: gloB (E2A64_13825, A0A4R5PI62)
  an S-(2-hydroxyacyl)glutathione + H2O = a 2-hydroxy carboxylate + glutathione + H(+) [RHEA:21864]
